Thiamine diphosphate biosynthesis in Rufibacter latericius

Class: Cofactor biosynthesis. Proteins placed by automatic annotation (unreviewed entries).

Sub-pathway: thiamine diphosphate from thiamine phosphate
Step 1 of 1: thiamine-phosphate kinase (EC 2.7.4.16). Genes: thiL (EFB08_12260, A0A3M9MLS8)
  thiamine phosphate + ATP = thiamine diphosphate + ADP [RHEA:15913]
